L-methionine biosynthesis via salvage pathway in Geoglobus ahangari

Class: Amino-acid biosynthesis. Proteins placed by automatic annotation (unreviewed entries).

Sub-pathway: S-methyl-5-thio-alpha-D-ribose 1-phosphate from S-methyl-5'-thioadenosine (phosphorylase route)
Step 1 of 1: S-methyl-5'-thioadenosine phosphorylase (EC 2.4.2.28). Genes: mtnP (GAH_00017, A0A0F7IIE3)
  S-methyl-5'-thioadenosine + phosphate = 5-(methylsulfanyl)-alpha-D-ribose 1-phosphate + adenine [RHEA:11852]
